EMBL GEMs Methylobacillus glycogenes JCM 2850: Folate Metabolism
Organism: Methylobacillus glycogenes JCM 2850
12 reactions and 8 genes.
The model file names no subsystems; reactions are grouped by the subsystem or pathway that their identifiers have in BiGG, VMH, KEGG or MetaCyc, so a group may be only a fragment of its pathway.

1. Glycolaldehyde dehydrogenase, EC 1.2.1.21
   Glycolaldehyde + H2O + NAD+ → Glycolate + 2 H+ + NADH  (cytosol)

2. 2-amino-4-hydroxy-6-hydroxymethyldihydropteridine diphosphokinase
   ATP + 2 Amino 4 hydroxy 6 hydroxymethyl 7 8 dihydropteridine → AMP + H+ + 2 Amino 4 hydroxy 6 hydroxymethyl 7 8 dihydropteridine diphosphate  (cytosol)
   Genes: WP_025870823.1

3. Dihydropteroate synthase, EC 2.5.1.15
   4-Aminobenzoate + 2 Amino 4 hydroxy 6 hydroxymethyl 7 8 dihydropteridine diphosphate → Dihydropteroate + Diphosphate  (cytosol)
   Genes: WP_025869287.1

4. Dihydrofolate reductase
   7,8-Dihydrofolate + NADP+ ⇌ NADPH + Folate  (cytosol)
   Genes: WP_025869437.1

5. Folate reductase, EC 1.5.1.3
   NADPH + Folate → 7,8-Dihydrofolate + NADP+  (cytosol)
   Genes: WP_025869437.1

6. Aminomethyltransferase, EC 2.1.2.10
   5-Formyltetrahydrofolate + H+ → H2O + 5,10-Methenyltetrahydrofolate  (cytosol)

7. Methenyltetrahydrofolate cyclohydrolase, EC 3.5.4.9
   H2O + 5,10-Methenyltetrahydrofolate ⇌ 10-Formyltetrahydrofolate + H+  (cytosol)
   Genes: WP_025871414.1

8. Formyltetrahydrofolate deformylase, EC 3.5.1.10
   10-Formyltetrahydrofolate + H2O → Formate + H+ + 5,6,7,8-Tetrahydrofolate  (cytosol)
   Genes: WP_025871886.1

9. Formate-tetrahydrofolate ligase, EC 6.3.4.3
   ATP + Formate + 5,6,7,8-Tetrahydrofolate → 10-Formyltetrahydrofolate + ADP + Phosphate  (cytosol)
   Genes: WP_025870284.1

10. Glycine Cleavage System, EC 2.1.2.10
   Glycine + NAD+ + 5,6,7,8-Tetrahydrofolate → CO2 + 5,10-Methylenetetrahydrofolate + NADH + Ammonium  (cytosol)
   Genes: WP_025871594.1

11. Methylenetetrahydrofolate dehydrogenase (NADP), EC 1.5.1.5
   5,10-Methylenetetrahydrofolate + NADP+ ⇌ 5,10-Methenyltetrahydrofolate + NADPH  (cytosol)
   Genes: WP_025871414.1

12. Tetrahydrofolate aminomethyltransferase, EC 2.1.2.10
   H2O + 5,10-Methenyltetrahydrofolate → 5-Formyltetrahydrofolate + H+  (cytosol)
   Genes: WP_025870529.1

Genes: WP_025869437.1, WP_025869287.1, WP_025871886.1, WP_025870284.1, WP_025871594.1, WP_025870823.1, WP_025871414.1, WP_025870529.1